Biotin biosynthesis in Saccharopolyspora rhizosphaerae

Class: Cofactor biosynthesis. Proteins placed by automatic annotation (unreviewed entries).

Sub-pathway: 7,8-diaminononanoate from 8-amino-7-oxononanoate (SAM route)
Step 1 of 1: adenosylmethionine--8-amino-7-oxononanoate transaminase (EC 2.6.1.62). Genes: bioA (EIL87_12955, A0A3R8R2I3)
  (8S)-8-amino-7-oxononanoate + S-adenosyl-L-methionine = S-adenosyl-4-methylsulfanyl-2-oxobutanoate + (7R,8S)-7,8-diammoniononanoate [RHEA:16861]

Sub-pathway: biotin from 7,8-diaminononanoate
Step 1 of 2: dethiobiotin synthase (EC 6.3.3.3). Genes: bioD (EIL87_12965, A0A3R8P542)
  (7R,8S)-7,8-diammoniononanoate + CO2 + ATP = (4R,5S)-dethiobiotin + ADP + phosphate + 3 H(+) [RHEA:15805]
Step 2 of 2: biotin synthase (EC 2.8.1.6). Genes: bioB (EIL87_12950, A0A3R8P099)
  (4R,5S)-dethiobiotin + (sulfur carrier)-SH + 2 reduced [2Fe-2S]-[ferredoxin] + 2 S-adenosyl-L-methionine = (sulfur carrier)-H + biotin + 2 5'-deoxyadenosine + 2 L-methionine + 2 oxidized [2Fe-2S]-[ferredoxin] [RHEA:22060]
